# Cell cycle organisation > DNA replication > telomere replication > telomere integrity maintenance complex > component CTC1

Organism: Zostera marina
Source: MapMan bin assignment (PLAZA 5.0)

Genes assigned to this bin (1):
- Zosma03g03120

Identifier: 13.2.5.2.3
Parent bin: Cell cycle organisation > DNA replication > telomere replication > telomere integrity maintenance complex
